Cationic antimicrobial peptide (CAMP) resistance - Streptomyces tanashiensis
KEGG pathway staa01503
Organism: Streptomyces tanashiensis (Prokaryotes > Bacteria > Actinomycetota > Streptomyces)
Derived from the reference map by orthology, which does not show that the pathway is active here.
Class: Human Diseases > Drug resistance: antimicrobial

## Genes
- LDH80_27625: N-acetylmuramoyl-L-alanine amidase [K01448; EC 3.5.1.28]
- LDH80_20430: peptidylprolyl isomerase [K03767; EC 5.2.1.8]
